Protein modification > phosphorylation > CAMK protein kinase superfamily
Marchantia polymorpha, MapMan bin assignment (PLAZA 5.0)

Identifier: 18.4.5
Parent bin: Protein modification > phosphorylation
Child terms with annotated genes: Protein modification > phosphorylation > CAMK protein kinase superfamily > SNF1-related SnRK1 kinase complex (10); Protein modification > phosphorylation > CAMK protein kinase superfamily > SNF1-related protein kinase (SnRK2) (2); Protein modification > phosphorylation > CAMK protein kinase superfamily > SNF1-related protein kinase (SnRK3) (2); Protein modification > phosphorylation > CAMK protein kinase superfamily > protein kinase (CDPK) (7); Protein modification > phosphorylation > CAMK protein kinase superfamily > protein kinase (CRK) (1); Protein modification > phosphorylation > CAMK protein kinase superfamily > protein kinase (GRIK) (2)

Protein modification > phosphorylation > CAMK protein kinase superfamily > SNF1-related SnRK1 kinase complex (10):
- Mapoly0038s0082
- Mapoly0126s0046
- Mapoly0118s0039
- Mapoly0009s0230
- Mapoly0158s0025
- Mapoly0051s0005
- Mapoly0027s0183
- Mapoly0002s0309
- Mapoly1745s0001
- Mapoly0160s0010

Protein modification > phosphorylation > CAMK protein kinase superfamily > SNF1-related protein kinase (SnRK2) (2):
Mapoly0011s0096, Mapoly0061s0075

Protein modification > phosphorylation > CAMK protein kinase superfamily > SNF1-related protein kinase (SnRK3) (2):
Mapoly0005s0039, Mapoly0025s0017

Protein modification > phosphorylation > CAMK protein kinase superfamily > protein kinase (CDPK) (7):
Mapoly0004s0215, Mapoly0007s0233, Mapoly0017s0021, Mapoly0089s0009, Mapoly0098s0040, Mapoly0214s0015, MapolyY_A0006

Protein modification > phosphorylation > CAMK protein kinase superfamily > protein kinase (CRK) (1):
- Mapoly0016s0157

Protein modification > phosphorylation > CAMK protein kinase superfamily > protein kinase (GRIK) (2):
Mapoly0069s0064, Mapoly0028s0019
